Pathway: Carbon fixation in photosynthetic organisms - Mycolicibacterium psychrotolerans
KEGG pathway mpsc00710
Organism: Mycolicibacterium psychrotolerans (Prokaryotes > Bacteria > Actinomycetota > Mycolicibacterium)
The steps and any description are KEGG's general ones. This genome's genes are matched to them by orthology.
Class: Metabolism > Energy metabolism

CAM (Crassulacean acid metabolism), dark (module M00168, complete in this genome)
Step 1: Phosphoenolpyruvate + CO2 => Oxaloacetate. Orthophosphate + Oxaloacetate <=> H2O + Phosphoenolpyruvate + CO2 (R00345, EC 4.1.1.31). Catalysed by phosphoenolpyruvate carboxylase: ppc (MPSYJ_39770).
Step 2: Oxaloacetate => (S)-Malate. (S)-Malate + NAD+ <=> Oxaloacetate + NADH + H+ (R00342, EC 1.1.1.37). Catalysed by malate dehydrogenase: mdh (MPSYJ_35950).

Reductive pentose phosphate cycle (Calvin cycle) (module M00165, partly present)
Step 1: CO2 + D-Ribulose 1,5-bisphosphate => 3-Phospho-D-glycerate. Reaction R00024. No gene is listed for this step.
Step 2: 3-Phospho-D-glycerate => 3-Phospho-D-glyceroyl phosphate. ATP + 3-Phospho-D-glycerate <=> ADP + 3-Phospho-D-glyceroyl phosphate (R01512, EC 2.7.2.3). Catalysed by phosphoglycerate kinase: pgk (MPSYJ_39810).
Step 3: 3-Phospho-D-glyceroyl phosphate => D-Glyceraldehyde 3-phosphate. D-Glyceraldehyde 3-phosphate + Orthophosphate + NAD+ <=> 3-Phospho-D-glyceroyl phosphate + NADH + H+ (R01061, EC 1.2.1.12). Catalysed by glyceraldehyde 3-phosphate dehydrogenase (phosphorylating): MPSYJ_39820.
Step 4: D-Glyceraldehyde 3-phosphate <=> Glycerone phosphate (R01015, EC 5.3.1.1). Catalysed by triosephosphate isomerase (TIM): tpiA (MPSYJ_39800).
Step 5: D-Glyceraldehyde 3-phosphate + Glycerone phosphate => D-Fructose 1,6-bisphosphate. D-Fructose 1,6-bisphosphate <=> Glycerone phosphate + D-Glyceraldehyde 3-phosphate (R01068, EC 4.1.2.13). Catalysed by fructose-bisphosphate aldolase, class I: MPSYJ_38160; fructose-bisphosphate aldolase, class II: fbaA (MPSYJ_04320).
Step 6: D-Fructose 1,6-bisphosphate => D-Fructose 6-phosphate. D-Fructose 1,6-bisphosphate + H2O <=> D-Fructose 6-phosphate + Orthophosphate (R00762, EC 3.1.3.11). Catalysed by fructose-1,6-bisphosphatase II: glpX (MPSYJ_22040).
Step 7: D-Fructose 6-phosphate + D-Glyceraldehyde 3-phosphate <=> D-Erythrose 4-phosphate + D-Xylulose 5-phosphate (R01067, EC 2.2.1.1). Catalysed by transketolase: MPSYJ_03610, MPSYJ_03620, tkt (MPSYJ_39670).
Step 8: D-Erythrose 4-phosphate + Glycerone phosphate => Sedoheptulose 1,7-bisphosphate. Sedoheptulose 1,7-bisphosphate <=> Glycerone phosphate + D-Erythrose 4-phosphate (R01829, EC 4.1.2.13). Catalysed by fructose-bisphosphate aldolase, class I: MPSYJ_38160; fructose-bisphosphate aldolase, class II: fbaA.
Step 9: From the product of step 7: D-Erythrose 4-phosphate + D-Fructose 6-phosphate => Sedoheptulose 7-phosphate + D-Glyceraldehyde 3-phosphate. Sedoheptulose 7-phosphate + D-Glyceraldehyde 3-phosphate <=> D-Erythrose 4-phosphate + D-Fructose 6-phosphate (R08575, EC 2.2.1.2). Catalysed by transaldolase: tal (MPSYJ_39680).
Step 10: From the product of step 8: Sedoheptulose 1,7-bisphosphate => Sedoheptulose 7-phosphate. Reaction R01845. No gene is listed for this step.
Step 11: Sedoheptulose 7-phosphate + D-Glyceraldehyde 3-phosphate <=> D-Ribose 5-phosphate + D-Xylulose 5-phosphate (R01641, EC 2.2.1.1). Catalysed by transketolase: MPSYJ_03610, MPSYJ_03620, tkt.
Step 12: D-Ribose 5-phosphate <=> D-Ribulose 5-phosphate (R01056, EC 5.3.1.6). Catalysed by ribose 5-phosphate isomerase B: rpiB (MPSYJ_27680), derI1 (MPSYJ_33250).
Step 13: From the product of step 11: D-Xylulose 5-phosphate => D-Ribulose 5-phosphate. D-Ribulose 5-phosphate <=> D-Xylulose 5-phosphate (R01529, EC 5.1.3.1). Catalysed by ribulose-phosphate 3-epimerase: rpe (MPSYJ_39980).
Step 14: D-Ribulose 5-phosphate => D-Ribulose 1,5-bisphosphate. Reaction R01523. No gene is listed for this step.

Modules complete in this genome
* CAM (Crassulacean acid metabolism), dark (M00168)
